Pathway: alpha-Linolenic acid metabolism - Galbibacter sp. BG1
KEGG pathway gaa00592
Organism: Galbibacter sp. BG1 (Prokaryotes > Bacteria > Bacteroidota > Galbibacter)
Projected from a reference pathway through KEGG orthologs, so not all of it need apply to this organism.
Only part of this genome's gene assignments is listed here.
Class: Metabolism > Lipid metabolism

Reactions:
OPC8-CoA => trans-2-Enoyl-OPC8-CoA. OPC8-CoA + FAD <=> trans-2-Enoyl-OPC8-CoA + FADH2 (R07888, EC 1.3.3.6). Catalysed by acyl-CoA oxidase: HX109_07670.
3-Oxo-OPC8-CoA => OPC6-CoA. OPC6-CoA + Acetyl-CoA <=> CoA + 3-Oxo-OPC8-CoA (R07891, EC 2.3.1.16). Catalysed by acetyl-CoA acyltransferase: HX109_00490.
OPC6-CoA => trans-2-Enoyl-OPC6-CoA. OPC6-CoA + FAD <=> trans-2-Enoyl-OPC6-CoA + FADH2 (R07892, EC 1.3.3.6). Catalysed by acyl-CoA oxidase: HX109_07670.
3-Oxo-OPC6-CoA => OPC4-CoA. OPC4-CoA + Acetyl-CoA <=> CoA + 3-Oxo-OPC6-CoA (R07895, EC 2.3.1.16). Catalysed by acetyl-CoA acyltransferase: HX109_00490.
OPC4-CoA => trans-2-Enoyl-OPC4-CoA. OPC4-CoA + FAD <=> trans-2-Enoyl-OPC4-CoA + FADH2 (R07896, EC 1.3.3.6). Catalysed by acyl-CoA oxidase: HX109_07670.
3-Oxo-OPC4-CoA => (+)-7-Isojasmonic acid CoA. (+)-7-Isojasmonic acid CoA + Acetyl-CoA <=> CoA + 3-Oxo-OPC4-CoA (R07899, EC 2.3.1.16). Catalysed by acetyl-CoA acyltransferase: HX109_00490.
